Organism: Streptococcus hillyeri. Proteins placed by automatic annotation (unreviewed entries).

Member: glucose-6-phosphate isomerase (EC 5.3.1.9). Genes: pgi (EAF07_03895, A0A3L9DUA4)
  alpha-D-glucose 6-phosphate = beta-D-fructose 6-phosphate [RHEA:11816]
Member: triose-phosphate isomerase (EC 5.3.1.1). Genes: tpiA (EAF07_06225, A0A3L9DSJ6)
  D-glyceraldehyde 3-phosphate = dihydroxyacetone phosphate [RHEA:18585]
Member: phosphoenolpyruvate carboxykinase (ATP) (EC 4.1.1.49). Genes: EAF07_08515 (A0A3L9DQW5)
  oxaloacetate + ATP = phosphoenolpyruvate + ADP + CO2 [RHEA:18617]
Member: L-serine ammonia-lyase (EC 4.3.1.17). Genes: sdaAB (EAF07_05190, A0A3L9DQ35)
  L-serine = pyruvate + NH4(+) [RHEA:19169]

Pathway: gluconeogenesis (carbohydrate biosynthesis) in Streptococcus hillyeri.
